Coenzyme F420 biosynthesis in Rhodoplanes serenus

Class: Cofactor biosynthesis. Proteins placed by automatic annotation (unreviewed entries).

Member: 3-phospho-D-glycerate guanylyltransferase (EC 2.7.7.106). Genes: cofC (RHODGE_RHODGE_04870, A0A447D2B2)
  (2R)-3-phosphoglycerate + GTP + H(+) = 3-[(R)-glyceryl]-diphospho-5'-guanosine + diphosphate [RHEA:63440]
